Organism: Spirodela polyrhiza
Source: MapMan bin assignment (MapMan store resource 545)

Genes assigned to this bin (1):
- spipo8g0061300

MapMan bin: Coenzyme metabolism > pyridoxalphosphate biosynthesis > salvage biosynthetic pathway > pyridoxal kinase (SNO1/SOS4)
Identifier: 7.7.2.1
Parent bin: Coenzyme metabolism > pyridoxalphosphate biosynthesis > salvage biosynthetic pathway
